Glycine, serine and threonine metabolism - Neokomagataea tanensis
KEGG pathway ntn00260
Organism: Neokomagataea tanensis (Prokaryotes > Bacteria > Alphaproteobacteria > Neokomagataea)
Genes are placed on KEGG's reference pathway by orthology. The organism may not use every step.
Class: Metabolism > Amino acid metabolism

[Threonine biosynthesis, aspartate => homoserine => threonine (module M00018, complete in this genome)]
Step 1: L-Aspartate => 4-Phospho-L-aspartate. ATP + L-Aspartate <=> ADP + 4-Phospho-L-aspartate (R00480, EC 2.7.2.4). Catalysed by aspartate kinase: D5366_00200.
Step 2: 4-Phospho-L-aspartate => L-Aspartate 4-semialdehyde. L-Aspartate 4-semialdehyde + Orthophosphate + NADP+ <=> 4-Phospho-L-aspartate + NADPH + H+ (R02291, EC 1.2.1.11). Catalysed by aspartate-semialdehyde dehydrogenase: D5366_03980.
Step 3: L-Aspartate 4-semialdehyde <=> L-Homoserine. L-Homoserine + NAD+ <=> L-Aspartate 4-semialdehyde + NADH + H+ (R01773, EC 1.1.1.3). Catalysed by homoserine dehydrogenase: D5366_04930. Alternatively: L-Homoserine + NADP+ <=> L-Aspartate 4-semialdehyde + NADPH + H+ (R01775, EC 1.1.1.3). Catalysed by homoserine dehydrogenase: D5366_04930.
Step 4: L-Homoserine => O-Phospho-L-homoserine. ATP + L-Homoserine <=> ADP + O-Phospho-L-homoserine (R01771, EC 2.7.1.39). Catalysed by homoserine kinase type II: D5366_01430.
Step 5: O-Phospho-L-homoserine => L-Threonine. O-Phospho-L-homoserine + H2O <=> L-Threonine + Orthophosphate (R01466, EC 4.2.3.1). Catalysed by threonine synthase: D5366_07915.

[Serine biosynthesis, glycerate-3P => serine (module M00020, complete in this genome)]
Step 1: 3-Phospho-D-glycerate <=> 3-Phosphonooxypyruvate. 3-Phospho-D-glycerate + NAD+ <=> 3-Phosphonooxypyruvate + NADH + H+ (R01513, EC 1.1.1.95). Catalysed by D-3-phosphoglycerate dehydrogenase / 2-oxoglutarate reductase: D5366_08575, D5366_00340.
Step 2: 3-Phosphonooxypyruvate <=> O-Phospho-L-serine. O-Phospho-L-serine + 2-Oxoglutarate <=> 3-Phosphonooxypyruvate + L-Glutamate (R04173, EC 2.6.1.52). Catalysed by phosphoserine aminotransferase: D5366_05260.
Step 3: O-Phospho-L-serine => L-Serine. O-Phospho-L-serine + H2O <=> L-Serine + Orthophosphate (R00582, EC 3.1.3.3). Catalysed by phosphoserine phosphatase: serB (D5366_05045).

[Betaine biosynthesis, choline => betaine (module M00555, complete in this genome)]
Step 1: Choline => Betaine aldehyde. Choline + Acceptor <=> Betaine aldehyde + Reduced acceptor (R01025, EC 1.1.99.1). Catalysed by choline dehydrogenase: D5366_04155.
Step 2: Betaine aldehyde => Betaine. Betaine aldehyde + NAD+ + H2O <=> Betaine + NADH + 2 H+ (R02565, EC 1.2.1.8). Catalysed by betaine-aldehyde dehydrogenase: D5366_04175. Alternatively: Betaine aldehyde + NADP+ + H2O <=> Betaine + NADPH + 2 H+ (R02566, EC 1.2.1.8). Catalysed by betaine-aldehyde dehydrogenase: D5366_04175.

[Glycine cleavage system (module M00621, complete in this genome)]
Step 1: Glycine + Lipoylprotein <=> [Protein]-S8-aminomethyldihydrolipoyllysine + CO2 (R03425, EC 1.4.4.2). Catalysed by glycine cleavage system P protein (glycine dehydrogenase): gcvP (D5366_05095).
Step 2: [Protein]-S8-aminomethyldihydrolipoyllysine + Tetrahydrofolate <=> Dihydrolipoylprotein + 5,10-Methylenetetrahydrofolate + Ammonia (R04125, EC 2.1.2.10). Catalysed by glycine cleavage system T protein (aminomethyltransferase): gcvT (D5366_05085).
Step 3: Dihydrolipoylprotein => Lipoylprotein. Dihydrolipoylprotein + NAD+ <=> Lipoylprotein + NADH + H+ (R03815, EC 1.8.1.4). Catalysed by dihydrolipoyl dehydrogenase: lpdA (D5366_10765).
Step 4: From the substrate of step 2: Glycine + Tetrahydrofolate => Ammonia + 5,10-Methylenetetrahydrofolate. Glycine + Tetrahydrofolate + NAD+ <=> 5,10-Methylenetetrahydrofolate + Ammonia + CO2 + NADH + H+ (R01221, EC 1.4.1.27). Catalysed by glycine cleavage system P protein (glycine dehydrogenase): gcvP; dihydrolipoyl dehydrogenase: lpdA; glycine cleavage system T protein (aminomethyltransferase): gcvT; glycine cleavage system H protein: gcvH (D5366_05090).

[Further reactions]
Glycine <=> L-Serine. 5,10-Methylenetetrahydrofolate + Glycine + H2O <=> Tetrahydrofolate + L-Serine (R00945, EC 2.1.2.1). Catalysed by glycine hydroxymethyltransferase: D5366_10875.
L-Serine => Pyruvate. L-Serine <=> Pyruvate + Ammonia (R00220, EC 4.3.1.17, 4.3.1.19). Catalysed by L-serine dehydratase: D5366_03745; threonine dehydratase: D5366_01235.
L-Threonine <=> Glycine. L-Threonine <=> Glycine + Acetaldehyde (R00751, EC 4.1.2.48). Catalysed by threonine aldolase: D5366_10065.
Glycine => 5-Aminolevulinate. Succinyl-CoA + Glycine <=> 5-Aminolevulinate + CoA + CO2 (R00830, EC 2.3.1.37). Catalysed by 5-aminolevulinate synthase: hemA (D5366_02740).
Glycine <=> L-Allothreonine. L-Allothreonine <=> Glycine + Acetaldehyde (R06171, EC 4.1.2.48). Catalysed by threonine aldolase: D5366_10065.
L-Allothreonine => L-2-Amino-3-oxobutanoic acid. L-Allothreonine + NADP+ <=> L-2-Amino-3-oxobutanoic acid + NADPH + H+ (R10851, EC 1.1.1.381). Catalysed by 3-hydroxy acid dehydrogenase / malonic semialdehyde reductase: D5366_05330.
L-Threonine => 2-Oxobutanoate. L-Threonine <=> 2-Oxobutanoate + Ammonia (R00996, EC 4.3.1.19). Catalysed by threonine dehydratase: D5366_01235.
L-Serine => Phosphatidylserine. CDP-diacylglycerol + L-Serine <=> CMP + Phosphatidylserine (R01800, EC 2.7.8.8). Catalysed by CDP-diacylglycerol---serine O-phosphatidyltransferase: D5366_01060.
L-Serine => L-Tryptophan. L-Serine + Indoleglycerol phosphate <=> L-Tryptophan + D-Glyceraldehyde 3-phosphate + H2O (R02722, EC 4.2.1.20). Catalysed by tryptophan synthase alpha chain: D5366_03570; tryptophan synthase beta chain: trpB (D5366_03575).
2-Phospho-D-glycerate <=> 3-Phospho-D-glycerate (R01518, EC 5.4.2.12). Catalysed by 2,3-bisphosphoglycerate-independent phosphoglycerate mutase: D5366_01570.

[Modules complete in this genome]
Serine biosynthesis, glycerate-3P => serine (M00020)
Threonine biosynthesis, aspartate => homoserine => threonine (M00018)
Betaine biosynthesis, choline => betaine (M00555)
Glycine cleavage system (M00621)
